# 676718360 targets

Organism: Sisymbrium irio
Source: PlantRegMap
Method: promoter motif matches that lie in conserved elements or pass the FunTFBS conservation filter

Targets with a functional binding site (FunTFBS) (6):
676715056, 676735888, 676738802, 676743534, 676744268, 676779770

Targets with a motif in a conserved element (100):
676709878, 676710806, 676712652, 676712746, 676713194, 676714282, 676714932, 676715442, 676715448, 676715898, 676715960, 676716828, 676717526, 676717844, 676720232, 676721186, 676721448, 676722532, 676722994, 676723276, 676726964, 676727276, 676727820, 676729678, 676730056,
676730076, 676732456, 676732660, 676734130, 676735700, 676735874, 676737786, 676737832, 676737896, 676737898, 676738040, 676738044, 676739464, 676739590, 676739752, 676740538, 676740582, 676740618, 676741024, 676741128, 676741424, 676742234, 676742888, 676744344, 676744402,
676746426, 676747270, 676751116, 676751216, 676752460, 676753368, 676754946, 676755286, 676757376, 676757456, 676758122, 676758698, 676759646, 676759826, 676760232, 676760722, 676762366, 676762492, 676762578, 676764440, 676765064, 676766396, 676772960, 676775144, 676775178,
676776086, 676776600, 676776670, 676777002, 676779344, 676780144, 676780340, 676780724, 676781484, 676781752, 676782388, 676782412, 676782572, 676783154, 676783766, 676784558, 676785664, 676785678, 676786784, 676788440, 676789506, 676791586, 676792744, 676793714, 676794972
